3-deoxy-D-manno-octulosonate biosynthesis in Shimia aestuarii

Class: Carbohydrate biosynthesis. Proteins placed by automatic annotation (unreviewed entries).

Sub-pathway: 3-deoxy-D-manno-octulosonate from D-ribulose 5-phosphate
Step 2 of 3: 3-deoxy-8-phosphooctulonate synthase (EC 2.5.1.55). Genes: kdsA (SAMN04488042_101215, A0A1I4HQE2)
  D-arabinose 5-phosphate + phosphoenolpyruvate + H2O = 3-deoxy-alpha-D-manno-2-octulosonate-8-phosphate + phosphate [RHEA:14053]
